# SEIZURES, SCOLIOSIS, AND MACROCEPHALY SYNDROME

Organism: Mus musculus
Source: Rat Genome Database disease ontology annotations
Evidence codes: ISO sequence orthology

Genes annotated directly (1):
- Ext2 (exostosin glycosyltransferase 2): ISO from OMIM; ISO from ClinVar PMID:10679937

Identifier: DOID:9009204
Synonyms: seizures, scoliosis, and macrocephaly/microcephaly syndrome; SEIZURES-SCOLIOSIS-MACROCEPHALY SYNDROME; SSMS
Parent terms: is a scoliosis; is a epilepsy; is a syndrome; is a congenital disorder of glycosylation; is a Macrocephaly
